Gluconeogenesis in Actinosynnema mirum DSM 43827

Class: Carbohydrate biosynthesis. Proteins placed by automatic annotation (unreviewed entries).

Member: phosphoenolpyruvate carboxykinase (GTP) (EC 4.1.1.32). Genes: pckG (Amir_6994, C6WSB7)
  oxaloacetate + GTP = phosphoenolpyruvate + GDP + CO2 [RHEA:10388]
Member: fructose-bisphosphatase (EC 3.1.3.11). Genes: Amir_0724 (C6WKT2)
  beta-D-fructose 1,6-bisphosphate + H2O = beta-D-fructose 6-phosphate + phosphate [RHEA:11064]
Member: triose-phosphate isomerase (EC 5.3.1.1). Genes: tpiA (Amir_5197, C6W8H1), Amir_2649 (C6WMQ5)
  D-glyceraldehyde 3-phosphate = dihydroxyacetone phosphate [RHEA:18585]
Member: pyruvate carboxylase (EC 6.4.1.1). Genes: Amir_5973 (C6WF06)
  hydrogencarbonate + pyruvate + ATP = oxaloacetate + ADP + phosphate + H(+) [RHEA:20844]
